One subsystem of AGORA2 Bacteroides uniformis ERR2230141, a genome-scale metabolic model of Bacteroides uniformis ERR2230141, version 2.01: 13 reactions and 8 genes.

1. Erythrose 4-phosphate dehydrogenase, EC 1.2.1.72
   D-Erythrose 4-phosphate + H2O + NAD+ ⇌ 4-Phospho-D-erythronate + 2 H+ + NADH  (cytosol)
   Genes: ERR2230141.contigs.RAST.CDS.3162
   MetaNetX MNXR1822

2. Erythronate 4-phosphate (4per) dehydrogenase, EC 1.1.1.290
   4-Phospho-D-erythronate + NAD+ ⇌ H+ + NADH + 2-Oxo-3-hydroxy-4-phosphobutanoate  (cytosol)
   Genes: ERR2230141.contigs.RAST.CDS.2801
   MetaNetX MNXR4160

3. O-Phospho-4-hydroxy-L-threonine:2-oxoglutarate aminotransferase, EC 2.6.1.52
   L-glutamate + 2-Oxo-3-hydroxy-4-phosphobutanoate ⇌ 2-Oxoglutarate + O-Phospho-4-hydroxy-L-threonine  (cytosol)
   Genes: ERR2230141.contigs.RAST.CDS.1201
   MetaNetX MNXR32039

4. 4-Hydroxy-L-threonine synthase, EC 4.2.3.1
   H2O + O-Phospho-4-hydroxy-L-threonine → 4-Hydroxy-L-threonine + phosphate  (cytosol)
   Genes: ERR2230141.contigs.RAST.CDS.2028
   MetaNetX MNXR239

5. NAD-dependent threonine 4-phosphate dehydrogenase, EC 1.1.1.262
   NAD+ + O-Phospho-4-hydroxy-L-threonine ⇌ 2-Amino-3-oxo-4-phosphonooxybutyrate + H+ + NADH  (cytosol)
   Genes: ERR2230141.contigs.RAST.CDS.3970
   MetaNetX MNXR85368

6. pyridoxine 5-phosphate synthase, EC 2.6.99.2
   3-Amino-2-oxopropyl phosphate + 1-deoxy-D-xylulose 5-phosphate → 2 H2O + H+ + Pyridoxine 5-phosphate + phosphate  (cytosol)
   Genes: ERR2230141.contigs.RAST.CDS.771
   MetaNetX MNXR8716

7. Pyridoxine 5-Phosphate Oxidase, EC 1.4.3.5
   O2 + Pyridoxine 5-phosphate → Hydrogen peroxide + Pyridoxal 5-phosphate  (cytosol)
   Genes: ERR2230141.contigs.RAST.CDS.1228
   MetaNetX MNXR4138

8. pyridoxine 5-phosphate oxidase (anaerboic, EC 1.4.3.5
   NAD+ + Pyridoxine 5-phosphate → H+ + NADH + Pyridoxal 5-phosphate  (cytosol)

9. Pyridoxine biosynthesis glutamine amidotransferase, EC 2.4.2.-
   Glyceraldehyde 3-phosphate + L-glutamine + D-ribulose 5-phosphate(2-) → L-glutamate + 3 H2O + H+ + phosphate + Pyridoxal 5-phosphate  (cytosol)
   MetaNetX MNXR79873

10. Pyridoxamine Kinase, EC 2.7.1.35
   ATP + Pyridoxamine → ADP + H+ + Pyridoxamine 5-phosphate  (cytosol)
   Genes: ERR2230141.contigs.RAST.CDS.1599
   Rhea 25107; KEGG R02493; MetaNetX MNXR103357

11. Pyridoxamine 5-Phosphate Oxidase, EC 1.4.3.5
   H2O + O2 + Pyridoxamine 5-phosphate → Hydrogen peroxide + Ammonium + Pyridoxal 5-phosphate  (cytosol)
   Genes: ERR2230141.contigs.RAST.CDS.1228
   MetaNetX MNXR84084

12. Pyridoxal Kinase, EC 2.7.1.35
   ATP + Pyridoxal → ADP + H+ + Pyridoxal 5-phosphate  (cytosol)
   Genes: ERR2230141.contigs.RAST.CDS.1599
   Rhea 10227; KEGG R00174; MetaNetX MNXR103361

13. Pyridoxine Kinase, EC 2.7.1.35
   ATP + Pyridoxine → ADP + H+ + Pyridoxine 5-phosphate  (cytosol)
   Genes: ERR2230141.contigs.RAST.CDS.1599
   Rhea 25111; KEGG R01909; MetaNetX MNXR103362

Genes: ERR2230141.contigs.RAST.CDS.2028, ERR2230141.contigs.RAST.CDS.3162, ERR2230141.contigs.RAST.CDS.1201, ERR2230141.contigs.RAST.CDS.1228, ERR2230141.contigs.RAST.CDS.771, ERR2230141.contigs.RAST.CDS.2801, ERR2230141.contigs.RAST.CDS.3970, ERR2230141.contigs.RAST.CDS.1599

Subsystem: Vitamin B6 metabolism